Pinene, camphor and geraniol degradation - Salegentibacter mishustinae
KEGG pathway smis00907
Organism: Salegentibacter mishustinae (Prokaryotes > Bacteria > Bacteroidota > Salegentibacter)
Genes are placed on KEGG's reference pathway by orthology. The organism may not use every step.
Class: Metabolism > Metabolism of terpenoids and polyketides

Reactions:
- 3-Hydroxy-3-(4-methylpent-3-en-1-yl)glutaryl-CoA => 7-Methyl-3-oxo-6-octenoyl-CoA. 3-Hydroxy-3-(4-methylpent-3-en-1-yl)glutaryl-CoA <=> 7-Methyl-3-oxo-6-octenoyl-CoA + Acetate (R08090, EC 4.1.3.4). Catalysed by hydroxymethylglutaryl-CoA lyase: LDL76_00315.
- 7-Methyl-3-oxo-6-octenoyl-CoA => 5-Methylhex-4-enoyl-CoA. 7-Methyl-3-oxo-6-octenoyl-CoA + CoA <=> 5-Methylhex-4-enoyl-CoA + Acetyl-CoA (R08091, EC 2.3.1.16). Catalysed by acetyl-CoA acyltransferase: LDL76_11715.
- 5-Methyl-3-oxo-4-hexenoyl-CoA => 3-Methylcrotonyl-CoA. 5-Methyl-3-oxo-4-hexenoyl-CoA + CoA <=> 3-Methylcrotonyl-CoA + Acetyl-CoA (R08095, EC 2.3.1.16). Catalysed by acetyl-CoA acyltransferase: LDL76_11715.
